One subsystem of EMBL GEMs Novibacillus thermophilus SG 1, a genome-scale metabolic model of Novibacillus thermophilus SG 1: 79 reactions and 40 genes.
The model file names no subsystems; reactions are grouped by the subsystem or pathway that their identifiers have in BiGG, VMH, KEGG or MetaCyc, so a group may be only a fragment of its pathway.

1. Adenylate kinase, EC 2.7.4.3
   AMP + ATP <-> 2 ADP  (cytosol)
   Genes: WP_077721185.1

2. ATP amine hydrolysis (spontaneous), EC 3.5.4.18
   ATP + H+ + H2O -> ITP + Ammonium  (cytosol)
   Genes: none (spontaneous)

3. Nucleoside-triphosphatase (ITP), EC 3.6.1.5
   H2O + ITP -> H+ + IDP + Phosphate  (cytosol)
   Genes: WP_077718796.1 or WP_077719427.1

4. Nucleoside triphosphate pyrophosphorylase (itp), EC 3.6.1.8
   H2O + ITP -> H+ + IMP + Diphosphate  (cytosol)
   Genes: WP_077718285.1

5. Cytidylate kinase (CMP), EC 2.7.4.25
   ATP + CMP <-> ADP + CDP  (cytosol)
   Genes: WP_077720512.1

6. Nucleoside-diphosphate kinase (ATP:CDP), EC 2.7.4.6
   ATP + CDP <-> ADP + CTP  (cytosol)
   Genes: WP_077720530.1

7. Nucleoside-triphosphatase (CTP), EC 3.6.1.5
   CTP + H2O -> CDP + H+ + Phosphate  (cytosol)
   Genes: WP_077719427.1

8. Ribonucleoside-diphosphate reductase (CDP), EC 1.17.4.1
   CDP + Reduced thioredoxin -> DCDP + H2O + Oxidized thioredoxin  (cytosol)
   Genes: WP_077718910.1 or WP_077720432.1 or (WP_077718494.1 and WP_077721201.1)

9. Cytidylate kinase (dCMP), EC 2.7.4.25
   ATP + DCMP <-> ADP + DCDP  (cytosol)
   Genes: WP_077720512.1

10. Nucleoside-diphosphate kinase (ATP:dCDP), EC 2.7.4.6
   ATP + DCDP <-> ADP + DCTP  (cytosol)
   Genes: WP_077720530.1

11. DCTP deaminase, EC 3.5.4.13
   DCTP + H+ + H2O -> DUTP + Ammonium  (cytosol)
   Genes: WP_077719143.1

12. DUTP diphosphatase, EC 3.6.1.23
   DUTP + H2O -> DUMP + H+ + Diphosphate  (cytosol)
   Genes: WP_077720065.1 or WP_077720709.1

13. 5'-nucleotidase (dUMP), EC 3.1.3.89
   DUMP + H2O -> Deoxyuridine + Phosphate  (cytosol)
   Genes: WP_077719725.1

14. Deoxyuridine phosphorylase, EC 2.4.2.4
   Deoxyuridine + Phosphate <-> 2-Deoxy-D-ribose 1-phosphate + Uracil  (cytosol)
   Genes: WP_077720482.1 or WP_077720483.1

15. Purine-nucleoside phosphorylase (Deoxyadenosine), EC 2.4.2.1
   Deoxyadenosine + Phosphate <-> 2-Deoxy-D-ribose 1-phosphate + Adenine  (cytosol)
   Genes: WP_077720481.1 or WP_077720482.1

16. Purine-nucleoside phosphorylase (Deoxyguanosine), EC 2.4.2.4
   Deoxyguanosine + Phosphate <-> 2-Deoxy-D-ribose 1-phosphate + Guanine  (cytosol)
   Genes: WP_077720481.1 or WP_077720482.1

17. Purine-nucleoside phosphorylase (Deoxyinosine), EC 2.4.2.4
   Deoxyinosine + Phosphate <-> 2-Deoxy-D-ribose 1-phosphate + Hypoxanthine  (cytosol)
   Genes: WP_077720481.1 or WP_077720482.1

18. Thymidine phosphorylase, EC 2.4.2.4
   Phosphate + Thymidine <-> 2-Deoxy-D-ribose 1-phosphate + Thymine  (cytosol)
   Genes: WP_077720483.1

19. Hypoxanthine dehydrogenase, EC 1.17.1.4
   H2O + Hypoxanthine + NAD+ -> H+ + NADH + Xanthine  (cytosol)
   Genes: WP_077720016.1

20. Purine-nucleoside phosphorylase (Xanthosine), EC 2.4.2.1
   Phosphate + Xanthosine <-> Alpha-D-Ribose 1-phosphate + Xanthine  (cytosol)
   Genes: WP_077720481.1 or WP_077720482.1

21. Purine-nucleoside phosphorylase (Adenosine), EC 2.4.2.1
   Adenosine + Phosphate <-> Adenine + Alpha-D-Ribose 1-phosphate  (cytosol)
   Genes: WP_077720481.1 or WP_077720482.1

22. Adenine deaminase, EC 3.5.4.2
   Adenine + H+ + H2O -> Hypoxanthine + Ammonium  (cytosol)
   Genes: WP_077718835.1

23. Hypoxanthine phosphoribosyltransferase (Hypoxanthine), EC 2.4.2.8
   Hypoxanthine + 5-Phospho-alpha-D-ribose 1-diphosphate -> IMP + Diphosphate  (cytosol)
   Genes: WP_077718295.1

24. Purine-nucleoside phosphorylase (Inosine), EC 2.4.2.15
   Inosine + Phosphate <-> Hypoxanthine + Alpha-D-Ribose 1-phosphate  (cytosol)
   Genes: WP_077720481.1 or WP_077720482.1

25. Purine-nucleoside phosphorylase (Guanosine), EC 2.4.2.15
   Guanosine + Phosphate <-> Guanine + Alpha-D-Ribose 1-phosphate  (cytosol)
   Genes: WP_077720481.1 or WP_077720482.1

26. Guanine deaminase, EC 3.5.4.3
   Guanine + H+ + H2O -> Ammonium + Xanthine  (cytosol)
   Genes: WP_077719415.1

27. Xanthine dehydrogenase, EC 1.17.1.4
   H2O + NAD+ + Xanthine -> H+ + NADH + Urate  (cytosol)
   Genes: WP_077720016.1

28. Xanthine phosphoribosyltransferase, EC 2.4.2.8
   5-Phospho-alpha-D-ribose 1-diphosphate + Xanthine -> Diphosphate + Xanthosine 5'-phosphate  (cytosol)
   Genes: WP_077718274.1

29. 5'-nucleotidase (XMP), EC 3.1.3.5
   H2O + Xanthosine 5'-phosphate -> Phosphate + Xanthosine  (cytosol)
   Genes: WP_077719725.1

30. Xanthosine hydrolase, EC 3.2.2.1
   H2O + Xanthosine -> D-Ribose + Xanthine  (cytosol)
   Genes: WP_077719948.1

31. Guanine phosphoribosyltransferase, EC 2.4.2.8
   Guanine + 5-Phospho-alpha-D-ribose 1-diphosphate -> GMP + Diphosphate  (cytosol)
   Genes: WP_077718295.1 or WP_077719042.1 or WP_077719833.1

32. Guanylate kinase (GMP:ATP), EC 2.7.4.8
   ATP + GMP <-> ADP + GDP  (cytosol)

33. 5'-nucleotidase (GMP), EC 3.1.3.5
   GMP + H2O -> Guanosine + Phosphate  (cytosol)
   Genes: WP_077719725.1

34. Pyrimidine-nucleoside phosphorylase (uracil), EC 2.4.2.3
   Phosphate + Uridine <-> Alpha-D-Ribose 1-phosphate + Uracil  (cytosol)
   Genes: WP_077720483.1

35. Uracil phosphoribosyltransferase, EC 2.4.2.9
   5-Phospho-alpha-D-ribose 1-diphosphate + Uracil -> Diphosphate + UMP  (cytosol)
   Genes: WP_077719400.1 or WP_077721062.1

36. 5'-nucleotidase (UMP), EC 3.1.3.5
   H2O + UMP -> Phosphate + Uridine  (cytosol)
   Genes: WP_077719725.1

37. UMP kinase, EC 2.7.4.4
   ATP + UMP <-> ADP + UDP  (cytosol)
   Genes: WP_077720512.1 or WP_077720730.1

38. Adenine phosphoribosyltransferase, EC 2.4.2.8
   Adenine + 5-Phospho-alpha-D-ribose 1-diphosphate -> AMP + Diphosphate  (cytosol)
   Genes: WP_077719042.1 or WP_077719833.1

39. Thymidylate synthase, EC 2.1.1.45
   DUMP + 5,10-Methylenetetrahydrofolate -> 7,8-Dihydrofolate + DTMP  (cytosol)
   Genes: WP_077718455.1

40. DTMP kinase, EC 2.7.4.9
   ATP + DTMP <-> ADP + DTDP  (cytosol)
   Genes: WP_077718258.1

41. Nucleoside-diphosphate kinase (ATP:dTDP), EC 2.7.4.6
   ATP + DTDP <-> ADP + DTTP  (cytosol)
   Genes: WP_077720530.1

42. Nucleoside triphosphate pyrophosphorylase (dttp), EC 3.6.1.19
   DTTP + H2O -> DTMP + H+ + Diphosphate  (cytosol)
   Genes: WP_077718285.1 or WP_077720065.1

43. 5'-nucleotidase (dTMP), EC 3.1.3.89
   DTMP + H2O -> Phosphate + Thymidine  (cytosol)
   Genes: WP_077719725.1

44. Uridylate kinase (dUMP), EC 2.7.4.9
   ATP + DUMP <-> ADP + DUDP  (cytosol)
   Genes: WP_077718258.1 or WP_077720512.1 or WP_077720730.1

45. Nucleoside-diphosphate kinase (ATP:dUDP), EC 2.7.4.6
   ATP + DUDP <-> ADP + DUTP  (cytosol)
   Genes: WP_077720530.1

46. Nucleoside triphosphate pyrophosphorylase (dctp), EC 3.6.1.65
   DCTP + H2O -> DCMP + H+ + Diphosphate  (cytosol)
   Genes: WP_077718285.1 or WP_077720065.1

47. 5'-nucleotidase (dCMP), EC 3.1.3.89
   DCMP + H2O -> Deoxycytidine + Phosphate  (cytosol)
   Genes: WP_077719725.1

48. Deoxycytidine deaminase, EC 3.5.4.5
   Deoxycytidine + H+ + H2O -> Deoxyuridine + Ammonium  (cytosol)
   Genes: WP_077719185.1

49. Nucleoside triphosphate pyrophosphorylase (ctp), EC 3.6.1.8
   CTP + H2O -> CMP + H+ + Diphosphate  (cytosol)
   Genes: WP_077718285.1 or WP_077720065.1

50. Ribonucleoside triphosphate reductase  CTP, EC 1.17.4.2
   CTP + Reduced thioredoxin -> DCTP + H2O + Oxidized thioredoxin  (cytosol)
   Genes: WP_077719603.1

51. Diguanylate cyclase
   2 GTP -> 2 Diphosphate + Cyclic diguanosine monophosphate  (cytosol)
   Genes: WP_077718673.1 or WP_077719985.1 or WP_077720183.1 or WP_077720555.1 or WP_077721081.1 or WP_077721408.1

52. Inosine hydrolase, EC 3.2.2.8
   H2O + Inosine -> Hypoxanthine + D-Ribose  (cytosol)
   Genes: WP_077719948.1

53. Linear diguanylate phosphodiesterase
   H2O + 5-Phosphoguanylyl(3->5)guanosine -> 2 GMP + H+  (cytosol)

54. Nucleoside-diphosphate kinase (ATP:GDP), EC 2.7.4.6
   ATP + GDP <-> ADP + GTP  (cytosol)
   Genes: WP_077720530.1

55. Nucleoside-diphosphate kinase (ATP:UDP), EC 2.7.4.6
   ATP + UDP <-> ADP + UTP  (cytosol)
   Genes: WP_077720530.1

56. Nucleoside triphosphate pyrophosphorylase (utp), EC 3.6.1.8
   H2O + UTP -> H+ + Diphosphate + UMP  (cytosol)
   Genes: WP_077718285.1

57. Ribonucleoside triphosphate reductase  UTP, EC 1.17.4.2
   Reduced thioredoxin + UTP -> DUTP + H2O + Oxidized thioredoxin  (cytosol)
   Genes: WP_077719603.1

58. Nicotinate-nucleotide adenylyltransferase, EC 2.7.7.18
   ATP + H+ + Nicotinate D-ribonucleotide <-> Deamino-NAD+ + Diphosphate  (cytosol)
   Genes: WP_077719134.1

59. 5'-nucleotidase (CMP), EC 3.1.3.91
   CMP + H2O -> Cytidine + Phosphate  (cytosol)
   Genes: WP_077719725.1

60. Cytidine deaminase, EC 3.5.4.5
   Cytidine + H+ + H2O -> Ammonium + Uridine  (cytosol)
   Genes: WP_077719185.1

61. 5'-nucleotidase (AMP), EC 3.1.3.5
   AMP + H2O -> Adenosine + Phosphate  (cytosol)
   Genes: WP_077719725.1

62. Nucleoside-triphosphatase (GTP), EC 3.6.5.6
   GTP + H2O -> GDP + H+ + Phosphate  (cytosol)
   Genes: WP_077719427.1

63. Nucleoside triphosphate pyrophosphorylase (gtp), EC 3.6.1.8
   GTP + H2O -> GMP + H+ + Diphosphate  (cytosol)
   Genes: WP_077718285.1

64. Nucleoside triphosphate pyrophosphorylase (atp), EC 3.6.1.8
   ATP + H2O -> AMP + H+ + Diphosphate  (cytosol)
   Genes: WP_077718285.1

65. Ribonucleoside-diphosphate reductase (ADP), EC 1.17.4.1
   ADP + Reduced thioredoxin -> DADP + H2O + Oxidized thioredoxin  (cytosol)
   Genes: WP_077718910.1 or WP_077720432.1 or (WP_077718494.1 and WP_077721201.1)

66. Deoxyadenylate kinase, EC 2.7.4.3
   ATP + DAMP <-> ADP + DADP  (cytosol)
   Genes: WP_077720595.1 or WP_077721185.1

67. Nucleoside-diphosphate kinase (ATP:dADP), EC 2.7.4.6
   ATP + DADP <-> ADP + DATP  (cytosol)
   Genes: WP_077720530.1

68. DATP amine hydrolysis (spontaneous)
   DATP + H+ + H2O -> DITP + Ammonium  (cytosol)
   Genes: none (spontaneous)

69. Nucleoside triphosphate pyrophosphorylase (ditp), EC 3.6.1.66
   DITP + H2O -> DIMP + H+ + Diphosphate  (cytosol)
   Genes: WP_077718285.1

70. 5'-nucleotidase (dIMP)
   DIMP + H2O -> Deoxyinosine + Phosphate  (cytosol)

71. Nucleoside triphosphate pyrophosphorylase (datp), EC 3.6.1.19
   DATP + H2O -> DAMP + H+ + Diphosphate  (cytosol)
   Genes: WP_077718285.1

72. 5'-nucleotidase (dAMP), EC 3.1.3.89
   DAMP + H2O -> Deoxyadenosine + Phosphate  (cytosol)
   Genes: WP_077719725.1

73. Ribonucleoside-diphosphate reductase (GDP), EC 1.17.4.1
   GDP + Reduced thioredoxin -> DGDP + H2O + Oxidized thioredoxin  (cytosol)
   Genes: WP_077718910.1 or WP_077720432.1 or (WP_077718494.1 and WP_077721201.1)

74. Nucleoside-diphosphate kinase (ATP:dGDP), EC 2.7.4.6
   ATP + DGDP <-> ADP + DGTP  (cytosol)
   Genes: WP_077720530.1

75. Nucleoside triphosphate pyrophosphorylase (dgtp), EC 3.6.1.19
   DGTP + H2O -> DGMP + H+ + Diphosphate  (cytosol)
   Genes: WP_077718285.1

76. 5'-nucleotidase (dGMP), EC 3.1.3.89
   DGMP + H2O -> Deoxyguanosine + Phosphate  (cytosol)
   Genes: WP_077719725.1

77. Ribonucleoside-diphosphate reductase (UDP), EC 1.17.4.1
   Reduced thioredoxin + UDP -> DUDP + H2O + Oxidized thioredoxin  (cytosol)
   Genes: WP_077718910.1 or WP_077720432.1 or (WP_077718494.1 and WP_077721201.1)

78. Ribonucleoside triphosphate reductase  ATP, EC 1.17.4.2
   ATP + Reduced thioredoxin -> DATP + H2O + Oxidized thioredoxin  (cytosol)
   Genes: WP_077719603.1

79. Ribonucleoside triphosphate reductase  GTP, EC 1.17.4.2
   GTP + Reduced thioredoxin -> DGTP + H2O + Oxidized thioredoxin  (cytosol)
   Genes: WP_077719603.1

Genes: WP_077718835.1, WP_077721185.1, WP_077719042.1, WP_077719833.1, WP_077719185.1, WP_077720512.1, WP_077720595.1, WP_077719143.1, WP_077718673.1, WP_077719985.1, WP_077720183.1, WP_077720555.1, WP_077721081.1, WP_077721408.1, WP_077718258.1, WP_077720482.1, WP_077720483.1, WP_077720065.1, WP_077720709.1, WP_077719415.1, WP_077718295.1, WP_077720016.1, WP_077719948.1, WP_077720530.1, WP_077719134.1, WP_077719725.1, WP_077718796.1, WP_077719427.1, WP_077718285.1, WP_077720481.1, WP_077718910.1, WP_077720432.1, WP_077718494.1, WP_077721201.1, WP_077719603.1, WP_077718455.1, WP_077720730.1, WP_077719400.1, WP_077721062.1, WP_077718274.1

Subsystem: Nucleotide Salvage Pathway